Trehalose biosynthesis in Streptomyces carminius

Class: Glycan biosynthesis. Proteins placed by automatic annotation (unreviewed entries).

Member: trehalose-phosphatase (EC 3.1.3.12). Genes: otsB (CUT44_11895, A0A2M8LZK5)
  alpha,alpha-trehalose 6-phosphate + H2O = alpha,alpha-trehalose + phosphate [RHEA:23420]
Other members. Genes: treZ (CUT44_31930, A0A2M8LPC8)
